GDP-L-fucose biosynthesis via de novo pathway in Blastochloris sulfoviridis

Class: Nucleotide-sugar biosynthesis. Proteins placed by automatic annotation (unreviewed entries).

Sub-pathway: GDP-L-fucose from GDP-alpha-D-mannose
Step 2 of 2: GDP-L-fucose synthase (EC 1.1.1.271). Genes: fcl (F1193_00860, A0A5M6I6C0)
  GDP-beta-L-fucose + NADP(+) = GDP-4-dehydro-alpha-D-rhamnose + NADPH + H(+) [RHEA:18885]
